Organism: Oryza rufipogon
Source: PlantRegMap (part 3 of 7)
Method: promoter scan with the factor's binding motif, no further support

Genes with the motif in their promoter, continued:
ORUFI12G04720 ORUFI08G02480 ORUFI10G02660 ORUFI05G28660 ORUFI09G16740 ORUFI09G04220 ORUFI01G45520 ORUFI06G17390 ORUFI01G26440 ORUFI04G13950 ORUFI11G10680 ORUFI10G20730 ORUFI06G02770 ORUFI08G04850 ORUFI11G13430 ORUFI03G01460 ORUFI05G12780 ORUFI04G13400 ORUFI08G26380 ORUFI09G08390 ORUFI06G23020 ORUFI06G01330 ORUFI08G19680 ORUFI12G15790 ORUFI07G18960
ORUFI05G22900 ORUFI02G35880 ORUFI03G06230 ORUFI03G11140 ORUFI02G24800 ORUFI11G25340 ORUFI05G17230 ORUFI01G32760 ORUFI08G03720 ORUFI02G25210 ORUFI01G26180 ORUFI05G19040 ORUFI03G06360 ORUFI10G04710 ORUFI03G01970 EPlORUG00000000226 ORUFI08G08610 ORUFI06G14780 ORUFI07G02520 ORUFI03G26050 ORUFI05G11530 ORUFI09G07380 ORUFI08G09140 ORUFI02G32750 ORUFI05G04610
ORUFI02G11570 ORUFI06G04190 ORUFI04G12810 ORUFI03G36300 ORUFI07G00800 ORUFI01G38310 ORUFI08G01270 ORUFI07G18870 ORUFI12G02820 ORUFI08G17880 ORUFI04G11950 ORUFI01G24540 ORUFI01G42970 ORUFI05G26360 ORUFI01G06770 ORUFI10G13840 ORUFI07G03300 ORUFI05G02810 ORUFI07G04360 ORUFI11G18500 ORUFI12G09310 ORUFI01G12390 ORUFI07G10700 ORUFI02G02780 ORUFI10G07620
ORUFI02G13050 ORUFI12G06390 ORUFI06G12880 ORUFI08G05370 ORUFI03G25320 ORUFI04G28000 ORUFI02G13750 ORUFI01G48440 ORUFI11G15600 ORUFI02G24660 ORUFI01G42850 ORUFI05G25330 ORUFI04G04310 ORUFI01G35080 EPlORUG00000002311 ORUFI07G27890 ORUFI07G21540 ORUFI06G24130 ORUFI04G20350 ORUFI05G23970 ORUFI08G11380 ORUFI01G00900 ORUFI08G16220 ORUFI05G03510 ORUFI01G08940
ORUFI08G17940 ORUFI05G29390 ORUFI02G21690 ORUFI10G15370 ORUFI03G23640 ORUFI06G15540 ORUFI07G02500 ORUFI09G18840 ORUFI06G10720 EPlORUG00000000712 ORUFI11G05880 ORUFI06G12270 ORUFI10G14190 ORUFI01G42490 EPlORUG00000002922 ORUFI08G19270 ORUFI01G00010 ORUFI06G07340 ORUFI07G19800 ORUFI02G33960 ORUFI07G01050 ORUFI10G12510 ORUFI10G09500 ORUFI02G11590 ORUFI01G46850
ORUFI07G21630 ORUFI09G14660 ORUFI02G25710 ORUFI01G48010 ORUFI04G18740 ORUFI04G29830 ORUFI08G04090 ORUFI03G07230 ORUFI11G25510 ORUFI08G16450 ORUFI03G27670 ORUFI03G04830 ORUFI03G41710 ORUFI11G20660 ORUFI05G27660 ORUFI02G17910 ORUFI06G05810 ORUFI11G00500 ORUFI10G02580 ORUFI10G17770 ORUFI05G00210 ORUFI01G29920 ORUFI12G07430 ORUFI08G06680 ORUFI02G30340
ORUFI10G14370 ORUFI12G20260 ORUFI07G21260 ORUFI07G15830 ORUFI06G04140 ORUFI02G37900 ORUFI05G19840 ORUFI07G06360 ORUFI12G20930 ORUFI06G13970 ORUFI02G04660 ORUFI08G00330 ORUFI02G25290 ORUFI10G05920 ORUFI02G19760 ORUFI05G03120 ORUFI10G16240 ORUFI11G04190 ORUFI01G28370 ORUFI11G03170 ORUFI08G23810 ORUFI04G16200 ORUFI12G13750 ORUFI07G08900 ORUFI02G24550
ORUFI06G01790 ORUFI03G02010 ORUFI01G35650 ORUFI06G20290 ORUFI11G05570 ORUFI02G03760 ORUFI02G05860 ORUFI03G00580 ORUFI07G18780 ORUFI01G05210 ORUFI04G12880 ORUFI06G03980 ORUFI03G43230 ORUFI11G03150 ORUFI12G16400 ORUFI02G05600 ORUFI08G00800 ORUFI06G06090 ORUFI12G11060 ORUFI04G26770 ORUFI07G20690 ORUFI07G11570 ORUFI09G20120 ORUFI04G08970 ORUFI09G19980
ORUFI01G32650 ORUFI06G04010 ORUFI01G41490 ORUFI11G25030 ORUFI01G47110 ORUFI05G24190 ORUFI01G38700 ORUFI07G22970 ORUFI07G12460 ORUFI05G14000 ORUFI07G01860 ORUFI04G22010 ORUFI08G19220 ORUFI01G44100 ORUFI02G11150 ORUFI02G18020 ORUFI04G05890 ORUFI07G22600 ORUFI03G13690 ORUFI11G17260 ORUFI08G22080 ORUFI02G15380 ORUFI02G27330 ORUFI05G01520 ORUFI01G02780
ORUFI03G38040 ORUFI08G01540 ORUFI10G17650 ORUFI04G31060 ORUFI03G16360 ORUFI02G34130 ORUFI03G23800 ORUFI03G20920 ORUFI07G24500 ORUFI07G28440 ORUFI09G11960 ORUFI02G25170 ORUFI07G08850 ORUFI04G19110 ORUFI03G06260 ORUFI03G24540 ORUFI04G03490 ORUFI04G06970 ORUFI03G06980 ORUFI01G26690 ORUFI09G14480 ORUFI11G05130 ORUFI07G18980 ORUFI12G05130 ORUFI03G07590
ORUFI06G10940 ORUFI06G10470 ORUFI03G26650 ORUFI12G09320 ORUFI02G05240 ORUFI12G20330 ORUFI12G17880 ORUFI09G19860 ORUFI01G37640 ORUFI07G10900 ORUFI09G10870 ORUFI09G21560 ORUFI10G15970 ORUFI08G26360 ORUFI03G24860 EPlORUG00000000595 ORUFI06G03430 ORUFI09G00260 ORUFI03G28550 ORUFI01G01590 ORUFI01G40160 ORUFI03G07530 ORUFI02G02940 ORUFI01G33540 ORUFI08G13910
ORUFI07G00200 ORUFI06G18610 ORUFI01G12980 ORUFI02G38650 ORUFI05G01340 ORUFI03G25260 ORUFI11G03780 ORUFI03G17120 ORUFI04G14610 ORUFI09G12670 ORUFI03G36120 ORUFI11G22240 ORUFI02G32970 ORUFI06G18950 ORUFI08G22110 ORUFI10G16260 ORUFI01G04860 ORUFI01G08380 ORUFI08G05900 ORUFI07G08550 ORUFI03G17390 ORUFI07G06400 ORUFI03G18090 ORUFI07G19230 ORUFI05G13100
EPlORUG00000002828 ORUFI08G21770 ORUFI11G21330 ORUFI04G29700 ORUFI09G04780 ORUFI03G41230 ORUFI03G03620 ORUFI01G24190 ORUFI01G27640 ORUFI07G17280 ORUFI01G39170 ORUFI08G17780 ORUFI04G22700 ORUFI09G00770 ORUFI05G02910 ORUFI06G12100 ORUFI02G32380 ORUFI09G13090 ORUFI01G10510 ORUFI11G14780 ORUFI01G20150 ORUFI07G08940 ORUFI07G06080 ORUFI04G27680 ORUFI11G01170
ORUFI10G03840 ORUFI10G11530 ORUFI04G21060 ORUFI06G29120 ORUFI06G14920 ORUFI06G27210 ORUFI10G03790 ORUFI11G23300 ORUFI02G14240 EPlORUG00000002630 ORUFI06G03490 ORUFI04G08020 ORUFI01G12430 ORUFI09G05020 ORUFI05G05430 ORUFI12G20580 ORUFI01G16960 ORUFI03G12610 ORUFI03G40900 ORUFI07G06370 ORUFI01G24610 ORUFI05G18630 ORUFI03G23260 ORUFI08G20130 ORUFI08G12850
ORUFI09G15830 ORUFI03G27860 ORUFI05G19800 ORUFI06G25470 ORUFI05G15210 ORUFI02G20750 ORUFI10G13170 ORUFI02G19020 ORUFI10G04570 ORUFI08G06480 ORUFI11G25250 ORUFI09G16780 ORUFI05G05390 ORUFI01G03540 ORUFI06G21170 ORUFI02G36590 ORUFI10G05440 ORUFI07G10600 ORUFI11G17520 ORUFI05G03810 ORUFI03G22360 ORUFI02G06230 ORUFI08G07160 ORUFI01G45310 ORUFI04G20300
ORUFI01G06130 ORUFI04G08220 ORUFI11G18810 ORUFI05G20200 ORUFI01G44770 ORUFI01G43470 ORUFI02G16980 ORUFI07G07130 ORUFI03G38180 ORUFI02G10080 ORUFI10G16480 ORUFI01G10020 ORUFI07G06900 ORUFI11G14540 ORUFI05G02080 ORUFI03G31020 ORUFI01G31430 ORUFI09G09110 ORUFI02G00540 ORUFI01G07500 ORUFI07G11860 ORUFI10G14580 ORUFI08G22750 ORUFI11G24410 ORUFI03G41490
ORUFI03G01800 ORUFI01G49330 ORUFI12G04510 ORUFI01G32900 ORUFI11G18440 ORUFI03G21580 ORUFI04G13650 ORUFI05G10320 ORUFI04G30870 ORUFI05G16150 ORUFI01G11800 ORUFI12G14150 ORUFI10G10840 ORUFI09G08620 ORUFI04G11870 ORUFI07G18710 ORUFI03G39450 ORUFI06G27250 ORUFI10G01220 ORUFI03G17040 ORUFI06G25890 ORUFI07G13800 ORUFI06G24170 ORUFI07G19390 ORUFI02G24440
ORUFI02G11510 ORUFI07G11350 ORUFI07G18820 ORUFI08G11610 ORUFI12G03470 ORUFI07G01380 ORUFI02G39010 ORUFI07G12370 ORUFI06G19960 ORUFI05G24670 ORUFI12G18680 ORUFI02G09980 ORUFI10G09430 ORUFI07G28020 ORUFI03G41110 ORUFI05G14560 ORUFI10G14740 ORUFI07G05800 ORUFI03G13250 ORUFI10G02610 ORUFI08G03590 ORUFI11G21690 ORUFI07G05150 ORUFI04G12030 ORUFI12G21730
ORUFI06G18000 ORUFI01G27250 ORUFI04G07220 ORUFI03G02710 ORUFI10G08790 ORUFI06G01760 ORUFI01G19290 ORUFI05G18200 ORUFI02G38510 ORUFI08G09080 ORUFI09G19280 ORUFI12G22360 ORUFI01G35790 ORUFI06G03150 ORUFI10G03110 ORUFI06G17370 ORUFI06G11290 ORUFI02G23150 ORUFI09G18550 ORUFI05G28580 ORUFI06G10280 ORUFI01G03330 ORUFI04G19920 ORUFI04G25460 ORUFI08G25480
ORUFI02G10040 ORUFI07G09690 ORUFI01G38680 ORUFI08G10590 ORUFI01G32000 ORUFI02G12770 ORUFI01G02210 ORUFI08G18440 ORUFI08G21210 ORUFI12G21130 ORUFI11G19470 ORUFI03G14870 ORUFI06G21530 ORUFI05G02740 ORUFI03G10340 ORUFI01G10810 ORUFI11G18260 ORUFI04G15340 ORUFI01G14930 ORUFI01G45080 ORUFI01G28640 ORUFI08G09930 ORUFI01G41430 ORUFI08G23640 ORUFI03G28520
ORUFI12G03910 ORUFI09G08740 ORUFI03G40330 ORUFI03G38500 ORUFI12G11170 ORUFI04G29200 ORUFI01G33130 EPlORUG00000000644 ORUFI05G16270 ORUFI09G21470 ORUFI06G29430 ORUFI04G17040 ORUFI01G00750 ORUFI08G05110 ORUFI02G01090 ORUFI01G04280 ORUFI10G10330 ORUFI01G35270 ORUFI07G08650 ORUFI09G04920 ORUFI07G25760 ORUFI01G43870 ORUFI04G02300 ORUFI12G04180 ORUFI01G05290
ORUFI11G02400 ORUFI10G03180 ORUFI06G14490 ORUFI01G37160 ORUFI04G02130 ORUFI08G09250 ORUFI07G18370 ORUFI11G02030 ORUFI06G05670 ORUFI03G07480 ORUFI06G06890 ORUFI06G07590 ORUFI09G12190 ORUFI07G01410 ORUFI02G37470 ORUFI01G09510 ORUFI10G08290 ORUFI09G05130 ORUFI07G07650 ORUFI06G06920 ORUFI02G32500 ORUFI05G10460 ORUFI07G18450 ORUFI03G32740 ORUFI03G02980
ORUFI05G21900 ORUFI03G41160 ORUFI02G20040 ORUFI05G21800 ORUFI05G01130 ORUFI12G07060 ORUFI12G20990 ORUFI12G18460 ORUFI01G18700 ORUFI11G17590 ORUFI02G02200 ORUFI03G08470 ORUFI10G01090 ORUFI01G45540 ORUFI07G14600 ORUFI01G38440 ORUFI01G13140 ORUFI02G08860 ORUFI03G40910 ORUFI08G10860 ORUFI07G10630 ORUFI01G15310 ORUFI04G15230 ORUFI08G14500 ORUFI01G12680
ORUFI04G30820 ORUFI10G09160 ORUFI01G49410 ORUFI11G05900 ORUFI05G29200 ORUFI06G24870 ORUFI07G27940 ORUFI01G46420 ORUFI04G14420 ORUFI08G20250 ORUFI05G25150 ORUFI01G17680 ORUFI06G10570 ORUFI01G10900 ORUFI05G06920 ORUFI08G23420 ORUFI02G05830 ORUFI04G12200 ORUFI12G14030 ORUFI05G11810 ORUFI07G17950 ORUFI05G25860 ORUFI03G21120 ORUFI07G22880 ORUFI03G28450
ORUFI01G45270 ORUFI06G23550 ORUFI02G13870 ORUFI05G08100 ORUFI03G38260 ORUFI11G17630 ORUFI02G27870 ORUFI06G09740 ORUFI08G14350 ORUFI08G17710 ORUFI03G32610 ORUFI09G12200 ORUFI05G27000 ORUFI01G23430 ORUFI07G04830 ORUFI08G22520 ORUFI10G02320 ORUFI02G20510 ORUFI12G13320 ORUFI05G27980 ORUFI03G36910 ORUFI11G23920 ORUFI01G23700 ORUFI01G48720 ORUFI03G05370
ORUFI07G28030 ORUFI10G19820 ORUFI10G20710 ORUFI10G11190 ORUFI06G14500 ORUFI03G09800 ORUFI07G00280 ORUFI12G08800 ORUFI06G02960 ORUFI10G17220 ORUFI11G25690 ORUFI02G00440 ORUFI11G04200 ORUFI01G18240 ORUFI12G18600 ORUFI08G26070 ORUFI08G26350 ORUFI02G14000 ORUFI08G15160 ORUFI07G19970 ORUFI03G42900 ORUFI10G02710 ORUFI11G15700 ORUFI08G20800 ORUFI01G38810
ORUFI06G15800 ORUFI11G06470 ORUFI11G14460 ORUFI12G14930 ORUFI03G16220 ORUFI11G17720 ORUFI10G17880 ORUFI02G08310 ORUFI02G12180 ORUFI01G26170 ORUFI02G30040 ORUFI07G21320 ORUFI01G40140 EPlORUG00000002312 ORUFI02G20330 ORUFI05G06070 ORUFI02G07260 ORUFI03G30020 ORUFI02G32180 ORUFI03G43540 ORUFI02G36890 ORUFI09G16870 ORUFI03G34430 ORUFI04G28750 ORUFI01G48760
ORUFI02G37010 ORUFI10G00210 ORUFI12G00200 ORUFI01G14360 ORUFI11G19230 ORUFI09G10970 ORUFI05G00370 ORUFI06G21280 ORUFI06G04830 ORUFI05G05190 ORUFI06G06820 ORUFI07G13690 ORUFI06G07600 ORUFI01G49300 ORUFI02G02590 ORUFI01G42600 ORUFI10G13180 ORUFI06G17570 ORUFI02G38330 ORUFI08G03190 ORUFI02G09140 ORUFI09G12090 ORUFI04G15350 ORUFI05G21170 ORUFI07G23370
ORUFI11G25760 ORUFI12G14690 ORUFI02G39710 ORUFI06G03810 ORUFI05G10380 ORUFI09G00160 ORUFI03G09690 ORUFI04G30040 EPlORUG00000001771 ORUFI06G22180 ORUFI02G10510 ORUFI01G42980 ORUFI09G19010 ORUFI02G22220 ORUFI07G22240 ORUFI07G15270 ORUFI03G17580 ORUFI07G22540 ORUFI11G21300 ORUFI01G46400 ORUFI03G22140 ORUFI02G25230 ORUFI06G19530 ORUFI02G08430 ORUFI03G32250
ORUFI09G04310 ORUFI03G10190 ORUFI03G34080 ORUFI07G01250 ORUFI07G07890 ORUFI03G43170 ORUFI04G00940 ORUFI01G35220 ORUFI02G00170 ORUFI07G24760 ORUFI02G07510 ORUFI04G09670 ORUFI12G20520 ORUFI01G48230 ORUFI06G10140 ORUFI04G18100 ORUFI01G42280 ORUFI01G42110 ORUFI02G26640 ORUFI01G03100 ORUFI01G48150 ORUFI03G07840 ORUFI07G26890 ORUFI02G19240 ORUFI01G17650
ORUFI01G07020 ORUFI09G19540 ORUFI10G09120 ORUFI05G21310 ORUFI08G23590 EPlORUG00000002338 ORUFI05G05670 ORUFI03G21210 ORUFI07G13930 ORUFI03G17500 ORUFI03G40770 ORUFI01G40300 ORUFI03G04470 ORUFI11G14230 ORUFI10G11080 ORUFI07G20380 ORUFI01G36570 ORUFI01G12080 ORUFI11G22830 ORUFI01G11320 ORUFI01G47370 ORUFI07G15250 ORUFI12G11250 ORUFI03G38550 ORUFI10G06030
ORUFI02G31600 ORUFI06G23670 ORUFI10G15110 ORUFI02G25050 ORUFI04G15420 ORUFI08G08460 ORUFI10G12020 ORUFI06G02360 ORUFI01G45410 ORUFI04G27080 ORUFI02G11250 ORUFI09G18420 ORUFI01G47250 ORUFI03G19640 ORUFI12G11770 ORUFI03G24390 ORUFI04G11190 ORUFI06G04260 ORUFI01G13080 ORUFI01G12200 ORUFI12G07480 ORUFI11G12200 ORUFI07G11090 ORUFI10G09190 ORUFI12G17540
ORUFI07G05400 ORUFI11G07670 ORUFI04G32480 ORUFI01G31380 ORUFI04G05320 ORUFI05G22430 ORUFI11G14220 ORUFI01G21810 ORUFI02G15440 ORUFI10G20430 ORUFI02G11820 ORUFI08G24220 ORUFI04G29070 ORUFI10G17240 ORUFI01G47180 ORUFI11G01420 ORUFI09G16140 ORUFI02G14310 ORUFI02G20850 ORUFI06G22450 ORUFI12G15730 ORUFI07G19090 ORUFI08G20310 ORUFI04G29710 ORUFI07G20330
ORUFI01G11660 ORUFI08G14370 ORUFI01G40770 ORUFI09G06570 ORUFI09G09010 ORUFI08G22890 ORUFI06G29370 ORUFI05G01020 ORUFI08G15840 ORUFI09G04940 ORUFI02G20420 ORUFI10G20570 ORUFI07G02550 ORUFI09G12060 ORUFI06G16820 ORUFI02G23670 ORUFI04G17670 ORUFI06G09610 EPlORUG00000000334 ORUFI07G17820 ORUFI07G11540 ORUFI03G02170 ORUFI12G00030 ORUFI12G21470 ORUFI01G48620
ORUFI08G10740 ORUFI09G18010 ORUFI07G13490 ORUFI08G05520 ORUFI01G14140 ORUFI05G01110 ORUFI07G16060 ORUFI10G10310 ORUFI05G03770 ORUFI06G28330 ORUFI07G27880 ORUFI11G11720 ORUFI10G16490 ORUFI02G02240 ORUFI08G18560 ORUFI04G29950 ORUFI11G11690 ORUFI03G05830 ORUFI06G08740 ORUFI04G07070 ORUFI05G15580 ORUFI06G28140 ORUFI12G13220 ORUFI11G03260 ORUFI04G32070
ORUFI04G31040 ORUFI06G04620 ORUFI01G41280 ORUFI08G11620 ORUFI10G11150 ORUFI04G21000 ORUFI02G11990 ORUFI02G33570 ORUFI09G08000 ORUFI04G31480 ORUFI04G17530 ORUFI08G23260 ORUFI01G15780 ORUFI04G04880 ORUFI04G11030 ORUFI01G34000 ORUFI02G03060 ORUFI11G07260 ORUFI09G07270 ORUFI04G06200 ORUFI06G07380 ORUFI11G17310 ORUFI11G13280 ORUFI04G08740 ORUFI04G14680
ORUFI10G11540 ORUFI01G41480 ORUFI03G35840 ORUFI10G20100 ORUFI07G11280 ORUFI06G08080 ORUFI02G37330 ORUFI02G32540 ORUFI10G12670 ORUFI07G05540 ORUFI03G42750 ORUFI05G19060 ORUFI03G11960 ORUFI04G29220 ORUFI09G00930 ORUFI11G12670 ORUFI06G19120 ORUFI01G39660 ORUFI02G31470 ORUFI03G36180 ORUFI11G10760 ORUFI07G14320 ORUFI03G43510 ORUFI05G21830 ORUFI07G05850
ORUFI02G39510 ORUFI06G13560 ORUFI03G13000 ORUFI08G22390 ORUFI05G24830 ORUFI08G25750 ORUFI04G27610 ORUFI11G21370 ORUFI09G02510 ORUFI08G19860 ORUFI07G02560 ORUFI09G07300 ORUFI10G04080 ORUFI03G28310 ORUFI02G39520 ORUFI05G05640 ORUFI07G22340 ORUFI03G22500 ORUFI11G14520 ORUFI12G01690 ORUFI12G03100 ORUFI02G17090 ORUFI06G17950 ORUFI03G39440 ORUFI10G10160
ORUFI11G03400 ORUFI10G18360 ORUFI03G31810 ORUFI04G12420 ORUFI06G01840 ORUFI09G14860 ORUFI05G18340 ORUFI02G19860 ORUFI02G24450 ORUFI03G31550 ORUFI01G27550 ORUFI03G17090 ORUFI09G03290 ORUFI12G14200 ORUFI04G14120 ORUFI05G11350 ORUFI03G38780 ORUFI08G09540 ORUFI04G15270 ORUFI01G18910 ORUFI01G07960 ORUFI01G07520 ORUFI07G18170 ORUFI03G23710 ORUFI05G08220
ORUFI07G06540 ORUFI05G29140 ORUFI01G21210 ORUFI12G15970 ORUFI08G04810 ORUFI03G29180 ORUFI01G15240 ORUFI02G05800 ORUFI03G39460 ORUFI02G11080 ORUFI07G24670 ORUFI06G04520 ORUFI10G07630 ORUFI01G10960 ORUFI04G12150 ORUFI06G26670 ORUFI03G27540 ORUFI04G30080 ORUFI06G06010 ORUFI10G13390 ORUFI05G07410 ORUFI07G25750 ORUFI03G24620 ORUFI01G09660 ORUFI01G18800
ORUFI10G14300 ORUFI09G04380 ORUFI07G17550 ORUFI09G15060 ORUFI01G38820 ORUFI01G07760 ORUFI06G20700 ORUFI12G01880 ORUFI03G06710 ORUFI10G19930 ORUFI08G06070 ORUFI11G17070 ORUFI01G19450 ORUFI02G29080 ORUFI03G03300 ORUFI08G23820 ORUFI12G00160 ORUFI07G20010 ORUFI07G16880 ORUFI01G03990 ORUFI05G25340 ORUFI02G32370 ORUFI02G03100 ORUFI12G05600 ORUFI12G09730
ORUFI01G25510 ORUFI01G10350 ORUFI10G19410 ORUFI06G28100 ORUFI02G09720 ORUFI09G01760 ORUFI08G14830 ORUFI05G26730 ORUFI09G19370 ORUFI03G13980 ORUFI09G00670 ORUFI04G03970 ORUFI03G30500 ORUFI04G28370 ORUFI12G19810 ORUFI01G10380 ORUFI03G06870 ORUFI03G19790 ORUFI03G09870 ORUFI05G21720 ORUFI01G21370 ORUFI01G35280 ORUFI05G20190 ORUFI06G19130 ORUFI01G11990
ORUFI10G20350 ORUFI10G18500 ORUFI01G14580 ORUFI05G19280 ORUFI10G13540 ORUFI02G37950 ORUFI10G08650 ORUFI05G26460 ORUFI11G00560 ORUFI10G02790 ORUFI01G32970 ORUFI10G07130 ORUFI05G07760 ORUFI11G08100 ORUFI01G45030 ORUFI05G18950 ORUFI04G30060 ORUFI12G13430 ORUFI02G01500 ORUFI06G24520 ORUFI06G28190 ORUFI02G02000 ORUFI01G24600 ORUFI12G10390 ORUFI10G08970
ORUFI04G22360 ORUFI10G14660 ORUFI04G08190 ORUFI01G12550 ORUFI12G17800 ORUFI12G09290 ORUFI05G02190 ORUFI03G03380 ORUFI01G47740 ORUFI06G24260 ORUFI01G28350 ORUFI12G02670 ORUFI03G07450 ORUFI07G10440 ORUFI05G05440 ORUFI04G11850 ORUFI06G02750 ORUFI02G28220 ORUFI04G16490 ORUFI03G29110 ORUFI11G13080 ORUFI04G15470 ORUFI07G27860 ORUFI02G39620 ORUFI05G28860
ORUFI12G03220 ORUFI02G07770 ORUFI08G24200 ORUFI03G07940 ORUFI08G05660 ORUFI01G21490 ORUFI03G06520 ORUFI06G06360 ORUFI01G00960 ORUFI03G04940 ORUFI09G00570 ORUFI05G14350 ORUFI06G21180 ORUFI03G30350 ORUFI04G07820 ORUFI06G24970 ORUFI05G14410 ORUFI05G12490 ORUFI01G00030 ORUFI03G36810 ORUFI04G30230 ORUFI12G04230 ORUFI01G14010 ORUFI01G06200 ORUFI01G26640
ORUFI10G07090 ORUFI07G24480 ORUFI06G14300 ORUFI05G16940 ORUFI02G36340 ORUFI07G22060 ORUFI02G27410 ORUFI02G07970 ORUFI06G13900 ORUFI03G10420 ORUFI09G16550 ORUFI03G07080 ORUFI07G07100 ORUFI01G25880 ORUFI10G19430 ORUFI12G04830 ORUFI05G12730 ORUFI09G15580 ORUFI05G22350 ORUFI03G37260 ORUFI01G24530 ORUFI03G19050 ORUFI02G00790 ORUFI04G17540 ORUFI03G08340
ORUFI10G08870 ORUFI01G31200 ORUFI01G29800 ORUFI08G08670 ORUFI04G21090 ORUFI10G17370 ORUFI04G19730 ORUFI07G07240 ORUFI09G20410 ORUFI08G10100 ORUFI02G15410 ORUFI01G11160 ORUFI07G27820 ORUFI05G22790 ORUFI06G20270 ORUFI03G17260 ORUFI01G34510 ORUFI11G04250 ORUFI02G08130 ORUFI12G17290 ORUFI11G16620 ORUFI10G20660 ORUFI04G09420 ORUFI05G01270 ORUFI12G19960
ORUFI07G25490 ORUFI08G17100 ORUFI03G41380 ORUFI12G18260 ORUFI06G08300 ORUFI09G12050 ORUFI11G13090 ORUFI09G20260 ORUFI10G17970 ORUFI06G12300 ORUFI05G22950 ORUFI04G29780 ORUFI07G11460 ORUFI02G26360 ORUFI04G31000 ORUFI01G29020 ORUFI06G29080 ORUFI06G12580 ORUFI03G10220 ORUFI06G15930 ORUFI08G02290 ORUFI12G05980 ORUFI07G13650 ORUFI02G24510 ORUFI12G20490
ORUFI06G09160 ORUFI03G08630 ORUFI01G05930 ORUFI11G10900 ORUFI12G06830 ORUFI06G08580 ORUFI01G22890 ORUFI01G32420 ORUFI02G30280 ORUFI06G06320 ORUFI12G21300 ORUFI08G20960 ORUFI03G33680 ORUFI09G10280 ORUFI09G08540 ORUFI12G20420 ORUFI04G01220 ORUFI10G13300 ORUFI03G15550 ORUFI03G28660 ORUFI10G11340 ORUFI01G00650 ORUFI01G16100 ORUFI11G09600 ORUFI03G18380
ORUFI01G45450 ORUFI10G14700 ORUFI11G04520 ORUFI07G12830 ORUFI03G34750 ORUFI01G28330 ORUFI05G16710 ORUFI06G01590 ORUFI11G04000 ORUFI02G36530 ORUFI05G17620 ORUFI01G08130 ORUFI08G17500 ORUFI01G32110 ORUFI11G11510 ORUFI12G18850 ORUFI02G36220 ORUFI11G00570 ORUFI04G25030 ORUFI05G13220 ORUFI10G15310 ORUFI04G18430 ORUFI05G01950 ORUFI08G03540 ORUFI02G10710
ORUFI03G05350 ORUFI04G00820 ORUFI03G34800 ORUFI07G09250 ORUFI02G21540 ORUFI08G01700 ORUFI07G24790 ORUFI02G39380 ORUFI02G31980 ORUFI01G00880 ORUFI01G20410 ORUFI01G43780 ORUFI01G37810 ORUFI09G05370 ORUFI05G27950 ORUFI02G32000 ORUFI04G06660 ORUFI03G23120 ORUFI01G48450 ORUFI01G17450 ORUFI10G01000 ORUFI01G40870 ORUFI01G46170 ORUFI06G28760 ORUFI03G31890
ORUFI02G27890 ORUFI07G18590 ORUFI02G26810 ORUFI06G01540 ORUFI10G15640 ORUFI01G29340 ORUFI01G41170 ORUFI03G41320 ORUFI08G16960 ORUFI08G18830 ORUFI07G20120 ORUFI08G01420 ORUFI10G18980 ORUFI02G11840 ORUFI05G00850 ORUFI02G07610 ORUFI04G08590 ORUFI01G06470 ORUFI04G20980 ORUFI06G11010 ORUFI04G07470 ORUFI05G05800 ORUFI03G43450 ORUFI07G02490 ORUFI10G04050
ORUFI09G16710 ORUFI01G24710 ORUFI05G15440 ORUFI03G00760 ORUFI03G41070 ORUFI12G16630 ORUFI01G12820 ORUFI03G03090 ORUFI04G14480 ORUFI06G11760 ORUFI05G25420 ORUFI02G35410 ORUFI09G21690 ORUFI05G05460 ORUFI02G20790 ORUFI08G04430 ORUFI11G01180 ORUFI02G24400 ORUFI03G05540 ORUFI03G14880 ORUFI02G03360 ORUFI02G05930 ORUFI09G18500 ORUFI09G19260 ORUFI02G10360
EPlORUG00000002949 ORUFI04G18290 ORUFI07G11440 ORUFI03G13790 ORUFI10G13350 ORUFI04G22370 EPlORUG00000002436 ORUFI02G00880 ORUFI09G19090 ORUFI05G16070 ORUFI04G22620 ORUFI05G08980 ORUFI07G20930 ORUFI06G17550 ORUFI08G24340 ORUFI01G02620 ORUFI05G16480 ORUFI07G07930 ORUFI09G18320 ORUFI08G01790 ORUFI11G06030 ORUFI03G15000 ORUFI05G08830 ORUFI05G15040 ORUFI05G17950
ORUFI10G06490 ORUFI10G17920 ORUFI06G02740 ORUFI02G21620 ORUFI02G00740 ORUFI09G16820 ORUFI02G34340 ORUFI04G29820 ORUFI01G13790 ORUFI03G35960 ORUFI02G23070 ORUFI05G15650 ORUFI10G11060 ORUFI03G08740 ORUFI12G12800 ORUFI08G23370 ORUFI12G10240 ORUFI11G15170 ORUFI08G13510 ORUFI03G31280 ORUFI05G04370 ORUFI01G22360 EPlORUG00000002664 ORUFI06G11600 ORUFI11G10430
ORUFI05G21510 ORUFI01G03180 ORUFI02G01380 ORUFI04G27750 ORUFI05G03930 ORUFI01G28670 ORUFI03G27130 ORUFI03G12760 ORUFI02G01060 ORUFI07G15530 ORUFI12G22070 ORUFI04G09430 ORUFI06G19580 ORUFI11G08880 ORUFI03G32260 ORUFI07G21990 ORUFI10G16020 ORUFI07G23510 ORUFI07G13830 ORUFI04G19740 ORUFI04G09960 ORUFI11G09930 ORUFI03G11900 ORUFI09G01020 ORUFI08G07560
ORUFI11G15240 ORUFI01G44640 ORUFI03G30190 ORUFI05G03320 ORUFI04G11900 ORUFI01G12660 ORUFI08G14020 ORUFI08G24980 ORUFI04G13160 ORUFI05G16800 ORUFI12G07360 ORUFI12G08000 ORUFI01G10620 ORUFI06G29440 ORUFI04G07130 ORUFI04G26530 ORUFI08G22170 ORUFI04G00350 ORUFI01G05100 ORUFI06G19880 ORUFI08G07390 ORUFI12G14510 ORUFI07G09520 ORUFI11G17910 ORUFI07G26350
ORUFI03G39350 ORUFI01G36530 ORUFI09G06870 ORUFI06G27050 ORUFI02G00590 ORUFI07G00440 ORUFI04G18960 ORUFI11G12980 ORUFI08G21190 ORUFI07G10830 ORUFI08G14530 ORUFI09G16260 ORUFI05G01580 ORUFI08G02110 ORUFI02G02450 ORUFI02G03610 ORUFI01G42200 ORUFI07G02090 ORUFI01G35880 ORUFI11G10740 ORUFI01G04350 ORUFI09G09030 ORUFI02G09050 ORUFI03G34830 ORUFI07G12380
ORUFI01G02890 ORUFI01G10300 ORUFI07G20110 ORUFI09G15140 ORUFI09G13190 ORUFI09G07600 ORUFI01G48770 ORUFI05G29340 ORUFI01G48850 ORUFI04G19470 ORUFI11G05240 ORUFI11G02060 ORUFI03G28680 ORUFI01G14390 ORUFI03G11290 ORUFI01G34170 ORUFI09G06010 ORUFI04G03460 ORUFI03G22380 ORUFI09G14500 ORUFI12G08810 ORUFI01G25310 ORUFI07G07350 ORUFI01G40840 ORUFI04G29770
ORUFI11G02810 ORUFI06G07370 ORUFI09G13600 ORUFI09G08760 ORUFI09G12320 ORUFI08G09670 ORUFI01G39930 ORUFI07G24120 ORUFI03G37740 ORUFI03G07780 ORUFI03G13700 ORUFI08G06150 ORUFI01G42660 ORUFI07G10480 ORUFI03G40400 ORUFI02G40230 ORUFI10G01010 ORUFI01G36850 ORUFI08G10310 ORUFI01G12140 ORUFI10G12160 ORUFI05G10230 ORUFI05G23900 ORUFI02G03960 ORUFI12G20160
ORUFI06G16760 ORUFI06G23580 ORUFI03G26310 ORUFI01G11230 ORUFI07G23890 ORUFI06G06440 ORUFI04G02470 ORUFI11G20080 ORUFI04G29030 ORUFI07G20750 EPlORUG00000002618 EPlORUG00000002774 ORUFI02G04560 ORUFI11G24220 ORUFI08G20160 ORUFI12G21400 ORUFI01G09870 ORUFI04G11180 ORUFI04G31090 ORUFI01G08090 ORUFI10G12820 ORUFI08G07610 ORUFI08G08740 EPlORUG00000001832 ORUFI04G25760
ORUFI03G36960 ORUFI07G04280 ORUFI03G31210 ORUFI08G03680 ORUFI02G04600 ORUFI07G14220 ORUFI10G16650 ORUFI01G28470 EPlORUG00000002351 EPlORUG00000002834 ORUFI08G12600 ORUFI03G09020 ORUFI06G23720 ORUFI06G19590 ORUFI08G23290 ORUFI12G10350 ORUFI01G46680 ORUFI10G20190 ORUFI12G19110 ORUFI08G20290 ORUFI04G24380 ORUFI02G38340 ORUFI11G05970 ORUFI01G39820 ORUFI11G25560
ORUFI09G18470 ORUFI09G09680 ORUFI12G11040 ORUFI11G23630 ORUFI09G00540 ORUFI01G35050 ORUFI11G21070 ORUFI02G37160 ORUFI07G26140 ORUFI04G17520 ORUFI02G31030 ORUFI11G00070 ORUFI01G37900 ORUFI06G04210 ORUFI04G26740 ORUFI05G04530 ORUFI05G20210 ORUFI10G02900 ORUFI06G05920 ORUFI04G16580 ORUFI05G24690 ORUFI02G04020 ORUFI06G04310 ORUFI01G04010 ORUFI04G04390
ORUFI09G19690 ORUFI03G22450 ORUFI08G10900 ORUFI03G12270 ORUFI11G11140 ORUFI12G21950 ORUFI04G13420 ORUFI12G08770 ORUFI08G04110 ORUFI07G08460 ORUFI08G17810 ORUFI11G10290 ORUFI01G26720 ORUFI01G30010 ORUFI01G14750 ORUFI07G10230 ORUFI03G30150 ORUFI09G20550 ORUFI08G23780 ORUFI12G14290 ORUFI02G21460 ORUFI12G22650 ORUFI03G15270 ORUFI02G37830 ORUFI02G02280
ORUFI03G37960 ORUFI08G11150 ORUFI10G15810 ORUFI01G33760 ORUFI12G03030 ORUFI05G17210 ORUFI03G37980 ORUFI03G24610 ORUFI12G05450 ORUFI09G14520 ORUFI06G30000 ORUFI08G17110 ORUFI02G36520 ORUFI04G30320 ORUFI06G26840 ORUFI04G28540 ORUFI12G12320 ORUFI08G21690 ORUFI08G16530 ORUFI01G33640 ORUFI04G07450 ORUFI06G07230 ORUFI08G22530 ORUFI05G02610 ORUFI01G18940
ORUFI09G03580 ORUFI12G19930 ORUFI01G14990 ORUFI03G36530 ORUFI05G03200 EPlORUG00000000036 ORUFI08G17790 ORUFI05G03270 ORUFI10G08690 ORUFI01G05640 ORUFI03G00700 ORUFI11G12330 ORUFI02G19470 ORUFI08G01120 ORUFI07G10910 ORUFI03G20470 ORUFI11G02820 ORUFI02G25700 ORUFI10G15190 ORUFI03G26560 ORUFI05G28360 ORUFI07G05310 ORUFI12G12250 ORUFI12G18130 ORUFI08G15300
ORUFI01G27190 ORUFI01G10830 ORUFI02G25670 ORUFI02G12400 ORUFI06G26740 ORUFI01G45770 ORUFI06G06610 ORUFI05G14960 ORUFI03G14430 ORUFI01G21860 ORUFI12G10740 EPlORUG00000002912 ORUFI07G09120 ORUFI06G21320 ORUFI03G23190 ORUFI06G11430 EPlORUG00000000396 ORUFI06G28170 ORUFI08G16550 ORUFI09G08050 ORUFI12G00680 ORUFI12G22630 ORUFI03G11280 ORUFI10G13740 ORUFI11G17270
ORUFI02G17490 ORUFI03G41930 ORUFI12G04240 ORUFI01G16560 ORUFI03G28230 ORUFI10G02960 ORUFI02G33360 ORUFI03G20350 ORUFI11G09090 ORUFI02G30830 ORUFI01G11400 ORUFI10G10100 ORUFI08G23490 ORUFI06G23560 ORUFI07G23560 ORUFI03G17140 ORUFI11G18710 ORUFI07G09440 EPlORUG00000000642 ORUFI02G33420 ORUFI06G08790 ORUFI05G12770 ORUFI03G39170 ORUFI03G11180 ORUFI09G09050
ORUFI03G18930 ORUFI10G11710 ORUFI04G11330 ORUFI04G29240 ORUFI01G42370 ORUFI11G07880 EPlORUG00000002777 ORUFI07G17770 ORUFI06G05990 ORUFI03G25140 ORUFI08G14540 ORUFI10G07710 ORUFI12G16190 ORUFI04G17230 ORUFI01G45490 ORUFI05G04660 ORUFI02G37030 ORUFI02G24880 ORUFI05G21200 ORUFI05G28900 ORUFI12G18950 ORUFI01G38610 ORUFI05G02000 ORUFI08G22430 ORUFI08G15680
ORUFI08G17520 ORUFI07G20940 ORUFI12G04000 ORUFI03G29420 ORUFI02G39940 ORUFI09G04210 ORUFI03G30400 ORUFI01G12620 ORUFI02G38500 ORUFI12G04040 ORUFI05G06030 ORUFI03G02310 ORUFI04G11140 ORUFI10G19610 ORUFI05G27990 ORUFI09G20250 EPlORUG00000000119 ORUFI02G22920 ORUFI03G41840 ORUFI01G16480 ORUFI06G10590 ORUFI02G38000 ORUFI07G22120 ORUFI02G28590 ORUFI01G04430
ORUFI08G06310 ORUFI03G15210 ORUFI06G03040 ORUFI02G32780 ORUFI07G27620 ORUFI02G09790 ORUFI06G08090 ORUFI03G06020 ORUFI12G18580 ORUFI07G04800 ORUFI01G00440 ORUFI03G26390 ORUFI08G23070 ORUFI03G31730 ORUFI02G04150 ORUFI05G24730 ORUFI06G01660 ORUFI02G23820 ORUFI09G11830 ORUFI09G00290 ORUFI01G02500 ORUFI09G08460 ORUFI05G09540 ORUFI05G20970 ORUFI10G10610
ORUFI01G29730 ORUFI01G28050 ORUFI11G12840 ORUFI12G17680 ORUFI04G17360 ORUFI12G22390 ORUFI08G18780 ORUFI03G06140 ORUFI09G14170 ORUFI01G06720 ORUFI05G08710 ORUFI12G03370 ORUFI11G05660 ORUFI07G20810 ORUFI06G04800 ORUFI03G33090 ORUFI03G42040 ORUFI08G01380 ORUFI05G07360 ORUFI04G29180 ORUFI02G13720 ORUFI04G00550 ORUFI06G22790 ORUFI05G05110 ORUFI02G39470
ORUFI10G02570 ORUFI05G03420 ORUFI08G18510 ORUFI06G27430 ORUFI05G18780 ORUFI10G17760 ORUFI01G00230 ORUFI03G19960 ORUFI02G31530 ORUFI03G13160 ORUFI12G05620 ORUFI06G18450 ORUFI06G28260 ORUFI06G11270 ORUFI03G02990 ORUFI02G03090 ORUFI04G19820 ORUFI10G10150 ORUFI12G19480 ORUFI05G01820 ORUFI12G02840 ORUFI02G36130 ORUFI09G09490 ORUFI03G28860 ORUFI08G14450
ORUFI10G07560 ORUFI11G07740 EPlORUG00000000352 ORUFI03G02100 ORUFI11G02430 ORUFI03G01350 ORUFI01G23730 ORUFI10G01890 ORUFI06G05130 ORUFI05G02340 ORUFI01G42810 ORUFI11G21390 ORUFI05G20570 ORUFI06G26060 ORUFI05G21300 ORUFI02G11430 ORUFI09G10240 ORUFI08G00810 ORUFI11G13750 ORUFI12G06780 ORUFI10G03140 ORUFI02G09530 ORUFI02G39190 ORUFI07G08910 ORUFI03G17820
ORUFI01G22290 ORUFI03G24740 ORUFI08G10180 ORUFI06G15080 ORUFI11G25320 ORUFI02G17900 ORUFI02G12140 ORUFI03G03420 ORUFI12G12500 ORUFI12G01490 ORUFI06G02440 ORUFI12G21530 ORUFI01G13860 ORUFI01G27980 ORUFI08G19380 ORUFI01G11150 ORUFI07G19960 ORUFI06G09720 ORUFI03G04100 ORUFI04G19770 ORUFI01G21470 ORUFI10G02730 ORUFI07G15600 ORUFI01G25460 ORUFI06G05380
ORUFI01G10370 ORUFI07G18600 ORUFI11G12990 ORUFI09G06050 ORUFI10G17890 ORUFI12G18560 ORUFI04G28330 ORUFI02G21440 ORUFI05G23560 ORUFI09G15850 ORUFI05G03450 ORUFI09G08550 ORUFI04G09800 ORUFI03G30120 ORUFI06G14030 ORUFI08G24730 ORUFI11G08170 ORUFI05G07810 ORUFI05G00350 ORUFI10G14760 ORUFI07G28200 ORUFI12G14710 ORUFI05G00690 ORUFI08G09630 ORUFI10G18760
ORUFI09G12210 ORUFI03G29250 ORUFI04G28430 ORUFI08G08530 ORUFI02G06790 ORUFI01G33430 ORUFI03G15680 ORUFI10G11700 ORUFI05G04240 ORUFI06G14940 ORUFI08G02810 ORUFI07G03180 ORUFI06G11230 ORUFI07G08490 ORUFI08G08770 ORUFI08G02920 ORUFI05G01290 ORUFI07G14280 ORUFI09G01880 ORUFI11G20750 ORUFI05G06810 ORUFI08G21960 ORUFI04G29490 ORUFI10G16400 ORUFI05G08300
ORUFI03G12550 ORUFI07G14090 ORUFI03G43400 ORUFI10G19320 ORUFI04G32530 ORUFI08G21840 ORUFI05G03260 ORUFI10G21070 ORUFI02G39930 ORUFI01G40540 ORUFI12G21880 ORUFI09G15870 ORUFI12G13200 ORUFI01G10820 ORUFI01G36650 ORUFI11G06490 ORUFI05G23430 ORUFI04G14010 ORUFI10G19720 ORUFI07G20070 ORUFI08G07910 ORUFI03G33660 ORUFI10G12250 ORUFI04G24850 ORUFI09G21730
ORUFI01G03420 ORUFI05G03000 ORUFI04G29170 ORUFI06G21880 ORUFI08G25850 ORUFI10G18990 ORUFI07G07830 ORUFI05G08680 ORUFI07G03530 ORUFI05G06230 ORUFI03G06900 ORUFI10G14430 ORUFI12G04370 ORUFI06G07760 ORUFI03G38460 ORUFI05G19270 ORUFI08G03030 ORUFI10G19790 ORUFI04G15580 ORUFI07G15310 ORUFI08G14660 ORUFI08G01130 ORUFI03G18640 ORUFI03G24690 ORUFI11G14700

Regulon: ORUFI01G43320 targets
